MapMan bin: RNA processing > organelle machinery > RNA modification > C-to-U RNA editing > PPR-type RNA editing factor activities > RNA editing factor (OTP82)
Species: Punica granatum
Database: MapMan bin assignment (PLAZA 5.0)
Identifier: 16.11.3.3.4.52
Parent bin: RNA processing > organelle machinery > RNA modification > C-to-U RNA editing > PPR-type RNA editing factor activities

Genes assigned to this bin (1):
- PGR142G0418
